Pathway: Protein export - Aromatoleum aromaticum
KEGG pathway eba03060
Organism: Aromatoleum aromaticum (Prokaryotes > Bacteria > Betaproteobacteria > Aromatoleum)
Derived from the reference map by orthology, which does not show that the pathway is active here.
Class: Genetic Information Processing > Folding, sorting and degradation

The protein export is the active transport of proteins from the cytoplasm to the exterior of the cell, or to the periplasmic compartment in Gram-negative bacteria. The sec dependent pathway is the general protein export system that transports newly synthesized proteins into or across the cell membrane. The translocation channel is formed from a conserved trimeric membrane protein complex, called the Sec61/SecY complex. The twin-arginine translocation (Tat) pathway is another protein transport system that transports folded proteins in bacteria, archaea, and chloroplasts. Many Tat systems comprise three functionally different membrane proteins, TatA, TatB, and TatC, but TatA and TatE seem to have overlapping functions, with TatA having by far the more important role.

Genes
secY (ebA3846): Preprotein translocase SecY subunit [K03076]
secE (ebA3810): Preprotein translocase subunit SecE [K03073]
secG (ebC15): Protein-export membrane protein SecG [K03075]
secD (ebA1417): protein-export membrane protein SecD [K03072]
secF (ebA1418): probable-export membrane transmembrane protein [K03074]
yajC (ebB40): Sec-system component preprotein translocase subunit YajC [K03210]
yidC (ebA2842): preprotein translocase subunit yidC [K03217]
secA (ebA1433): preprotein translocase SecA [K03070; EC 7.4.2.8]
secB (ebA1056): protein-export protein [K03071]
ffH (ebA4351): Signal recognition particle protein [K03106; EC 3.6.5.4]
ftsY (ebA1393): Cell division protein FtsY [K03110]
arsA (ebA5000): arsenical pump-driving ATPase [K01551; EC 7.3.2.7, 7.3.-.-]
tatA (ebB38): Sec-independent protein translocase subunit A [K03116]
tatB (ebD2): Sec-independent protein translocase subunit B [K03117]
tatC (ebA1285): Sec-independent protein translocase subunit C [K03118]
lepB (ebA5536): signal peptidase I (SPase I) transmembrane protein [K03100; EC 3.4.21.89]
lspA (ebA4447): lipoprotein signal peptidase [K03101; EC 3.4.23.36]
